Organism: Setaria viridis
Source: MapMan bin assignment (PLAZA 5.0)

Genes assigned to this bin (4):
- LOC117845952 (brefeldin A-inhibited guanine nucleotide-exchange protein 1)
- LOC117837200 (brefeldin A-inhibited guanine nucleotide-exchange protein 2)
- LOC117852897 (brefeldin A-inhibited guanine nucleotide-exchange protein 1)
- LOC117845189 (brefeldin A-inhibited guanine nucleotide-exchange protein 5)

MapMan bin: Vesicle trafficking > post-Golgi trafficking > coat protein recruiting > ARF-GTPase guanyl-nucleotide exchange > ARF-GEF factor (BIG)
Identifier: 22.3.2.2.2
Parent bin: Vesicle trafficking > post-Golgi trafficking > coat protein recruiting > ARF-GTPase guanyl-nucleotide exchange
